Coenzyme A biosynthesis in Neisseria musculi

Class: Cofactor biosynthesis. Proteins placed by automatic annotation (unreviewed entries).

Sub-pathway: CoA from (R)-pantothenate
Step 1 of 5: pantothenate kinase (EC 2.7.1.33); biotin--[biotin carboxyl-carrier protein] ligase (EC 6.3.4.15). Genes: coaX (H7A79_1751, A0A7H1MBV5)
  (R)-pantothenate + ATP = (R)-4'-phosphopantothenate + ADP + H(+) [RHEA:16373]
  biotin + L-lysyl-[protein] + ATP = N(6)-biotinyl-L-lysyl-[protein] + AMP + diphosphate + H(+) [RHEA:11756]
Step 3 of 5: phosphopantothenoylcysteine decarboxylase (EC 4.1.1.36); phosphopantothenate--cysteine ligase (CTP) (EC 6.3.2.5). Genes: coaBC (H7A79_0384, A0A7H1MF95)
  N-[(R)-4-phosphopantothenoyl]-L-cysteine + H(+) = (R)-4'-phosphopantetheine + CO2 [RHEA:16793]
  (R)-4'-phosphopantothenate + L-cysteine + CTP = N-[(R)-4-phosphopantothenoyl]-L-cysteine + CMP + diphosphate + H(+) [RHEA:19397]
Step 4 of 5: pantetheine-phosphate adenylyltransferase (EC 2.7.7.3). Genes: coaD (H7A79_2579, A0A7H1MEH4)
  (R)-4'-phosphopantetheine + ATP + H(+) = 3'-dephospho-CoA + diphosphate [RHEA:19801]
Step 5 of 5: dephospho-CoA kinase (EC 2.7.1.24). Genes: coaE (H7A79_1819, A0A7H1MF19)
  3'-dephospho-CoA + ATP = ADP + CoA + H(+) [RHEA:18245]
